# Quorum sensing - Flagellimonas marinaquae
KEGG pathway maqi02024
Organism: Flagellimonas marinaquae (Prokaryotes > Bacteria > Bacteroidota > Flagellimonas)
Genes are placed on KEGG's reference pathway by orthology. The organism may not use every step.
Class: Cellular Processes > Cellular community - prokaryotes

## Genes
* LDL77_13315: anthranilate synthase component I family protein [K01657; EC 4.1.3.27]
* LDL77_13310: aminodeoxychorismate/anthranilate synthase component II [K01658; EC 4.1.3.27]
* LDL77_02770: T9SS type B sorting domain-containing protein [K20276]
* LDL77_16515: T9SS type B sorting domain-containing protein [K20276]
* LDL77_00595: long-chain fatty acid--CoA ligase [K01897; EC 6.2.1.3]
* ribD (LDL77_19790): bifunctional diaminohydroxyphosphoribosylaminopyrimidine deaminase/5-amino-6-(5-phosphoribosylamino)uracil reductase RibD [K11752; EC 3.5.4.26, 1.1.1.193]
* LDL77_16385: TolC family protein [K18139]
* LDL77_00370: TolC family protein [K18139]
* LDL77_18590: thiol-activated cytolysin family protein [K11031]
* yidC (LDL77_14315): membrane protein insertase YidC [K03217]
* secDF (LDL77_04180): protein translocase subunit SecDF [K12257]
* secE (LDL77_13425): preprotein translocase subunit SecE [K03073]
* secG (LDL77_06170): preprotein translocase subunit SecG [K03075]
* secY (LDL77_05020): preprotein translocase subunit SecY [K03076]
* yajC (LDL77_03500): preprotein translocase subunit YajC [K03210]
* secA (LDL77_03205): preprotein translocase subunit SecA [K03070; EC 7.4.2.8]
* ftsY (LDL77_13675): signal recognition particle-docking protein FtsY [K03110]
* ffh (LDL77_04890): signal recognition particle protein [K03106; EC 3.6.5.4]
